Organism: Homo sapiens
Evidence: text mining, prediction, high-throughput screens or automatic expansion of pathway diagrams; not curated as such by hand

Text-mined or predicted regulation:
EGR1 (Early growth response protein 1) regulates transcription of [this gene product] [PAZAR, DoRothEA confidence D; PMID 20690147]
GLI3 (Transcription activator GLI3) induces transcription of [this gene product] [GEREDB; PMID 19049965]
Transcription factors without a cited paper, each regulates transcription of [this gene product]: CEBPA, EPAS1, ESR1, FOXA1, GATA3, HNF4A, PRDM14, RUNX1, STAT1, TFAP2C, TP53, ZNF263 [PAZAR, DoRothEA confidence D]; CTCF, GATA2 [ENCODE-distal, PAZAR, DoRothEA confidence D]; E2F7 [ReMap, DoRothEA confidence D]; EP300, JUN, RAD21 [ENCODE-distal]; FOS [ENCODE-distal, JASPAR, PAZAR, DoRothEA confidence C]; MYC, SUZ12 [ENCODE-proximal]

Target: FOXL1
Identifier: Q12952
Protein name: Forkhead box protein L1